Phenylalanine, tyrosine and tryptophan biosynthesis - Terrisporobacter petrolearius
KEGG pathway tpet00400
Organism: Terrisporobacter petrolearius (Prokaryotes > Bacteria > Clostridia > Terrisporobacter)
Derived from the reference map by orthology, which does not show that the pathway is active here.
Class: Metabolism > Amino acid metabolism

Shikimate pathway, phosphoenolpyruvate + erythrose-4P => chorismate (module M00022, partly present)
1) Phosphoenolpyruvate + D-Erythrose 4-phosphate => 2-Dehydro-3-deoxy-D-arabino-heptonate 7-phosphate. Phosphoenolpyruvate + D-Erythrose 4-phosphate + H2O <=> 2-Dehydro-3-deoxy-D-arabino-heptonate 7-phosphate + Orthophosphate (R01826, EC 2.5.1.54). Catalysed by 3-deoxy-7-phosphoheptulonate synthase: aroF_1 (TPHSE_26260), aroF_2 (TPHSE_27020).
2) 2-Dehydro-3-deoxy-D-arabino-heptonate 7-phosphate => 3-Dehydroquinate. 2-Dehydro-3-deoxy-D-arabino-heptonate 7-phosphate <=> 3-Dehydroquinate + Orthophosphate (R03083, EC 4.2.3.4). Catalysed by 3-dehydroquinate synthase: aroB (TPHSE_10800).
3) 3-Dehydroquinate <=> 3-Dehydroshikimate. 3-Dehydroquinate <=> 3-Dehydroshikimate + H2O (R03084, EC 4.2.1.10). Catalysed by 3-dehydroquinate dehydratase I: aroD (TPHSE_29530).
4) 3-Dehydroshikimate <=> Shikimate. Shikimate + NADP+ <=> 3-Dehydroshikimate + NADPH + H+ (R02413, EC 1.1.1.25). Catalysed by shikimate dehydrogenase: aroE (TPHSE_29580).
5) Shikimate => Shikimate 3-phosphate. Reaction R02412. No gene is listed for this step.
6) Shikimate 3-phosphate <=> 5-O-(1-Carboxyvinyl)-3-phosphoshikimate. Phosphoenolpyruvate + Shikimate 3-phosphate <=> Orthophosphate + 5-O-(1-Carboxyvinyl)-3-phosphoshikimate (R03460, EC 2.5.1.19). Catalysed by 3-phosphoshikimate 1-carboxyvinyltransferase: aroA1 (TPHSE_10810), aroA (TPHSE_27010).
7) 5-O-(1-Carboxyvinyl)-3-phosphoshikimate => Chorismate. 5-O-(1-Carboxyvinyl)-3-phosphoshikimate <=> Chorismate + Orthophosphate (R01714, EC 4.2.3.5). Catalysed by chorismate synthase: aroC_1 (TPHSE_10790), aroC_2 (TPHSE_27000).

Tyrosine biosynthesis, chorismate => HPP => tyrosine (module M00025, partly present)
1) Chorismate <=> Prephenate (R01715, EC 5.4.99.5). Catalysed by chorismate mutase / prephenate dehydratase: pheA (TPHSE_26990).
2) Prephenate <=> 3-(4-Hydroxyphenyl)pyruvate. Prephenate + NAD+ <=> 3-(4-Hydroxyphenyl)pyruvate + CO2 + NADH + H+ (R01728, EC 1.3.1.12). Catalysed by prephenate dehydrogenase: tyrC (TPHSE_26980).
3) 3-(4-Hydroxyphenyl)pyruvate <=> L-Tyrosine. L-Tyrosine + 2-Oxoglutarate <=> 3-(4-Hydroxyphenyl)pyruvate + L-Glutamate (R00734, EC 2.6.1.1, 2.6.1.9). Catalysed by aspartate aminotransferase: TPHSE_12450, TPHSE_28340; histidinol-phosphate aminotransferase: hisC_1 (TPHSE_24240).

Further reactions
  Prephenate => Phenylpyruvate. Prephenate <=> Phenylpyruvate + H2O + CO2 (R01373, EC 4.2.1.51). Catalysed by chorismate mutase / prephenate dehydratase: pheA.
  Phenylpyruvate <=> L-Phenylalanine. L-Phenylalanine + 2-Oxoglutarate <=> Phenylpyruvate + L-Glutamate (R00694, EC 2.6.1.1, 2.6.1.9). Catalysed by aspartate aminotransferase: TPHSE_12450, TPHSE_28340; histidinol-phosphate aminotransferase: hisC_1.
  L-Arogenate => L-Phenylalanine. L-Arogenate <=> L-Phenylalanine + H2O + CO2 (R00691, EC 4.2.1.51). Catalysed by chorismate mutase / prephenate dehydratase: pheA.
